NAD(+) biosynthesis in Kroppenstedtia pulmonis

Class: Cofactor biosynthesis. Proteins placed by automatic annotation (unreviewed entries).

Sub-pathway: nicotinate D-ribonucleotide from nicotinate
Step 1 of 1: nicotinate phosphoribosyltransferase (EC 6.3.4.21). Genes: GXN76_03695 (A0A7D3Y0I7)
  5-phospho-alpha-D-ribose 1-diphosphate + nicotinate + ATP + H2O = nicotinate beta-D-ribonucleotide + ADP + phosphate + diphosphate [RHEA:36163]

Sub-pathway: quinolinate from L-kynurenine
Step 2 of 3: kynureninase (EC 3.7.1.3). Genes: kynU (GXN76_08920, A0A7D3XQ97)
  L-kynurenine + H2O = anthranilate + L-alanine + H(+) [RHEA:16813]
  3-hydroxy-L-kynurenine + H2O = 3-hydroxyanthranilate + L-alanine + H(+) [RHEA:25143]

Sub-pathway: quinolinate from iminoaspartate
Step 1 of 1: quinolinate synthase (EC 2.5.1.72). Genes: nadA (GXN76_13230, A0A7D3XRN9)
  iminosuccinate + dihydroxyacetone phosphate = quinolinate + phosphate + 2 H2O + H(+) [RHEA:25888]

Sub-pathway: nicotinate D-ribonucleotide from quinolinate
Step 1 of 1: nicotinate-nucleotide diphosphorylase (carboxylating) (EC 2.4.2.19). Genes: nadC (GXN76_13235, A0A7D3Y366)
  nicotinate beta-D-ribonucleotide + CO2 + diphosphate = quinolinate + 5-phospho-alpha-D-ribose 1-diphosphate + 2 H(+) [RHEA:12733]

Sub-pathway: deamido-NAD(+) from nicotinate D-ribonucleotide
Step 1 of 1: nicotinate-nucleotide adenylyltransferase (EC 2.7.7.18). Genes: nadD (GXN76_11290, A0A7D4CNR7)
  nicotinate beta-D-ribonucleotide + ATP + H(+) = deamido-NAD(+) + diphosphate [RHEA:22860]

Sub-pathway: NAD(+) from deamido-NAD(+) (ammonia route)
Step 1 of 1: NAD(+) synthase (EC 6.3.1.5). Genes: nadE (GXN76_13930, A0A7D3Y3B6)
  deamido-NAD(+) + NH4(+) + ATP = AMP + diphosphate + NAD(+) + H(+) [RHEA:21188]
